Organism: Ziziphus jujuba
Source: PlantRegMap
Method: promoter motif matches that lie in conserved elements or pass the FunTFBS conservation filter

Targets with a functional binding site (FunTFBS) (9):
LOC107421838, LOC107414465, LOC107421852, LOC107430150, LOC107427840, LOC107424811, LOC107412017, LOC107433327, LOC107421913

Targets with a motif in a conserved element (54):
LOC107403603, LOC107403787, LOC107404092, LOC107404187, LOC107404313, LOC107404839, LOC107405110, LOC107406882, LOC107407011, LOC107410862, LOC107411032, LOC107411296, LOC107411916, LOC107413133, LOC107413611, LOC107413630, LOC107413631, LOC107414567, LOC107415728, LOC107418287, LOC107419070, LOC107421289, LOC107421619, LOC107422950, LOC107424652,
LOC107425289, LOC107425476, LOC107425765, LOC107426111, LOC107426349, LOC107426493, LOC107426879, LOC107428886, LOC107429052, LOC107429200, LOC107429714, LOC107429785, LOC107430407, LOC107431173, LOC107431185, LOC107431285, LOC107431657, LOC107432090, LOC107432091, LOC107432422, LOC107432788, LOC107433148, LOC107433205, LOC107433338, LOC107434236,
LOC107434438, LOC107435546, LOC107435770, TRNAK-UUU

Regulon: LOC107418038 targets
Product: squamosa promoter-binding-like protein 13A
